Organism: Candidatus Nitrosarchaeum limnium BG20. Proteins placed by automatic annotation (unreviewed entries).

Member: methenyltetrahydrofolate cyclohydrolase (EC 3.5.4.9); methylenetetrahydrofolate dehydrogenase (NADP(+)) (EC 1.5.1.5). Genes: folD (BG20_I1529, S2E653)
  (6R)-5,10-methenyltetrahydrofolate + H2O = (6R)-10-formyltetrahydrofolate + H(+) [RHEA:23700]
  (6R)-5,10-methylene-5,6,7,8-tetrahydrofolate + NADP(+) = (6R)-5,10-methenyltetrahydrofolate + NADPH [RHEA:22812]

Pathway: tetrahydrofolate interconversion (one-carbon metabolism) in Candidatus Nitrosarchaeum limnium BG20.
